GDP-L-fucose biosynthesis via de novo pathway in Pontibacter akesuensis

Class: Nucleotide-sugar biosynthesis. Proteins placed by automatic annotation (unreviewed entries).

Sub-pathway: GDP-L-fucose from GDP-alpha-D-mannose
Step 2 of 2: GDP-L-fucose synthase (EC 1.1.1.271). Genes: fcl (SAMN04487941_0768, A0A1I7G6P1)
  GDP-beta-L-fucose + NADP(+) = GDP-4-dehydro-alpha-D-rhamnose + NADPH + H(+) [RHEA:18885]
